One subsystem of EMBL GEMs Pseudoxanthomonas dokdonensis DSM 21858, a genome-scale metabolic model of Pseudoxanthomonas dokdonensis DSM 21858: 15 reactions and 16 genes.
The model file names no subsystems; reactions are grouped by the subsystem or pathway that their identifiers have in BiGG, VMH, KEGG or MetaCyc, so a group may be only a fragment of its pathway.

1. Phosphoribosylpyrophosphate synthetase, EC 2.7.6.1
   ATP + Alpha-D-Ribose 5-phosphate <=> AMP + H+ + 5-Phospho-alpha-D-ribose 1-diphosphate  (cytosol)
   Genes: WP_057660820.1

2. ATP phosphoribosyltransferase, EC 2.4.2.17
   ATP + 5-Phospho-alpha-D-ribose 1-diphosphate => Diphosphate + 1-(5-Phosphoribosyl)-ATP  (cytosol)
   Genes: WP_057657266.1

3. Phosphoribosyl-ATP pyrophosphatase, EC 3.6.1.31
   H2O + 1-(5-Phosphoribosyl)-ATP => H+ + Diphosphate + 1-(5-Phosphoribosyl)-AMP  (cytosol)
   Genes: WP_057657273.1

4. Phosphoribosyl-AMP cyclohydrolase, EC 3.5.4.19
   H2O + 1-(5-Phosphoribosyl)-AMP => 1-(5-Phosphoribosyl)-5-[(5-phosphoribosylamino)methylideneamino]imidazole-4-carboxamide  (cytosol)
   Genes: WP_057657273.1

5. 1-(5-phosphoribosyl)-5-[(5-phosphoribosylamino)methylideneamino)imidazole-4-carboxamide isomerase, EC 5.3.1.16
   1-(5-Phosphoribosyl)-5-[(5-phosphoribosylamino)methylideneamino]imidazole-4-carboxamide <=> 5-[(5-phospho-1-deoxyribulos-1-ylamino)methylideneamino]-1-(5-phosphoribosyl)imidazole-4-carboxamide  (cytosol)
   Genes: WP_057657271.1

6. Imidazole-glycerol-3-phosphate synthase, EC 4.1.3.-
   L-Glutamine + 5-[(5-phospho-1-deoxyribulos-1-ylamino)methylideneamino]-1-(5-phosphoribosyl)imidazole-4-carboxamide => 5-Amino-1-(5-Phospho-D-ribosyl)imidazole-4-carboxamide + D-erythro-1-(Imidazol-4-yl)glycerol 3-phosphate + L-Glutamate + H+  (cytosol)
   Genes: WP_057657270.1 and WP_057657272.1

7. Imidazoleglycerol-phosphate dehydratase, EC 4.2.1.19
   D-erythro-1-(Imidazol-4-yl)glycerol 3-phosphate => H2O + 3-(Imidazol-4-yl)-2-oxopropyl phosphate  (cytosol)
   Genes: WP_057657269.1

8. Histidinol-phosphate transaminase, EC 2.6.1.9
   L-Glutamate + 3-(Imidazol-4-yl)-2-oxopropyl phosphate => 2-Oxoglutarate + L-Histidinol phosphate  (cytosol)
   Genes: WP_057657268.1

9. Histidinol-phosphatase, EC 3.1.3.15
   H2O + L-Histidinol phosphate => L-Histidinol + Phosphate  (cytosol)
   Genes: WP_057657269.1 or WP_057657840.1

10. Histidinol dehydrogenase, EC 1.1.1.23
   H2O + L-Histidinol + 2 NAD+ => 3 H+ + L-Histidine + 2 NADH  (cytosol)
   Genes: WP_057657267.1

11. Histidase r, EC 4.3.1.3
   L-Histidine => Ammonium + Urocanate  (cytosol)
   Genes: WP_057657263.1 or WP_057657486.1

12. Urocanase, EC 4.2.1.49
   H2O + Urocanate => 4-Imidazolone-5-propanoate  (cytosol)
   Genes: WP_057660212.1

13. Imidazolonepropionase, EC 3.5.2.7
   H2O + 4-Imidazolone-5-propanoate => H+ + N-Formimidoyl-L-glutamate  (cytosol)
   Genes: WP_057660201.1

14. FORGLUIH, EC 3.5.3.13
   2 H+ + H2O + N-Formimidoyl-L-glutamate => Ammonia + N-Formyl-L-glutamate  (cytosol)
   Genes: WP_083487935.1

15. N-Formyl-L-glutamate amidohydrolase, EC 3.5.1.68
   H2O + N-Formyl-L-glutamate => Formate + L-Glutamate + 2 H+  (cytosol)
   Genes: WP_057660582.1

Subsystem: Histidine metabolism